Betaine biosynthesis via choline pathway in Haliaeetus albicilla

Class: Amine and polyamine biosynthesis. Proteins placed by automatic annotation (unreviewed entries).

Sub-pathway: betaine aldehyde from choline (cytochrome c reductase route)
Step 1 of 1: choline dehydrogenase (EC 1.1.99.1). Genes: Chdh (HALALB_R14423, A0A7K7MVT1)
  choline + A = betaine aldehyde + AH2 [RHEA:17433]
